# Amino acid metabolism > degradation > arginine > urease accessory protein activities > urease accessory protein (ureF)

Organism: Musa acuminata
Source: MapMan bin assignment (PLAZA 5.0)

Genes assigned to this bin (1):
- Ma06_g24070

Identifier: 4.2.1.3.2
Parent bin: Amino acid metabolism > degradation > arginine > urease accessory protein activities
